Malonyl-CoA biosynthesis in Camelus ferus

Class: Lipid metabolism. Proteins placed by automatic annotation (unreviewed entries).

Sub-pathway: malonyl-CoA from acetyl-CoA
Step 1 of 1: acetyl-CoA carboxylase (EC 6.4.1.2). Genes: ACACA (A0A8B7K9R0), ACACB (A0A8B8SBB9)
  hydrogencarbonate + acetyl-CoA + ATP = malonyl-CoA + ADP + phosphate + H(+) [RHEA:11308]
